glycerol degradation IV

Organism: Solanum lycopersicum
Source: LycoCyc Gramene table (computationally predicted pathway/genome database)
The source copy stores no step order; order and directions below are inferred from shared metabolites.

Reactions in order:
1. glycerol + ATP => H+ + sn-glycerol 3-phosphate + ADP (EC 2.7.1.30; GLYCEROL-KIN-RXN)
   enzyme: glycerol kinase, encoded by SGN-U584249
2. a quinone [in] + sn-glycerol 3-phosphate [in] => a quinol [in] + glycerone phosphate [in] (EC 1.1.5.3; RXN-9927; location: inner membrane (sensu Gram-negative Bacteria))
   enzyme: glycerol-3-phosphate dehydrogenase, encoded by SGN-U581948

Genes (2): SGN-U584249, SGN-U581948

Identifier: PWY-4261
Pathway class: Glycerol Degradation
Part of: glycerol degradation I
Linked pathways: glycerone phosphate -> gluconeogenesis -> Glycolysis
Evidence in the reference record: experimental

Summary (from the reference record of this pathway):
In higher plants, the primary seed storage reserve is triacylglycerol. During seed germination, triacylglycerol is broken down to fatty acids and glycerol. Fatty acids are converted to sucrose via glyoxylate cycle to support seedling growth. Radio tracer experiments have also demonstrated that glycerol can be converted to sucrose as well. The contribution of carbon stored as glycerol is relatively small, being estimated of 5% of the total carbon. Two possible routes of glycerol catabolism have been proposed. In the first pathway, glycerol is phosphorylated to glycerol-3-phosphate by glycerol kinase, and then converted to dihydroxyacetone phosphate by glycerol-3-phosphate dehydrogenase. In the second pathway, glycerol is coverted to dihydroxyacetone by NAD-dependent glycerol dehydrogenase, and then phosphorylated to dihydroxyacetone phosphate by dihydroxyacetone kinase. The assertion of the first pathway, not the second pathway, in plants is supported by the following evidence: glycerol kinase and glycerol-3-phosphate dehydrogenase activities are detected in germinating seeds, whereas NAD-dependent glycerol dehydrogenase activity is not; the highest expression of the glycerol kinase and the FAD-dependent glycerol-3-phosphate dehydrogenase genes are detected during seed germination; the glycerol kinase mutant, gli1, of Arabidopsis is disrupted in glycerol catabolism and accumulates glycerol. It is worth noting that, in addition to the mitochondrial FAD-dependent glycerol-3-phosphate dehydrogenase, plants also have cytosolic and plastidial NAD-dependent glycerol-3-phosphate dehydrogenase that can convert glycerol-3-phosphate to dihydroxyacetone phosphate. But the NAD-dependent glycerol-3-phosphate dehydrogenase is unlikely to be involved in glycerol degradation since the equilibrium constant favors the synthesis of glycerol-3-phosphate. The product of glycerol degradation, dihydroxyacetone phosphate, can be converted to sugars via gluconeogenesis.
